Phosphatidylethanolamine biosynthesis in Rhodanobacter fulvus Jip2

Class: Phospholipid metabolism. Proteins placed by automatic annotation (unreviewed entries).

Sub-pathway: phosphatidylethanolamine from CDP-diacylglycerol
Step 2 of 2: phosphatidylserine decarboxylase (EC 4.1.1.65). Genes: psd (UU9_15942, I4VK42)
  a 1,2-diacyl-sn-glycero-3-phospho-L-serine + H(+) = a 1,2-diacyl-sn-glycero-3-phosphoethanolamine + CO2 [RHEA:20828]
